# Protein biosynthesis > organelle machinery > plastidial ribosome biogenesis > large ribosomal subunit proteome > component bL21c

Organism: Manihot esculenta
Source: MapMan bin assignment (MapMan store resource 540)

Genes assigned to this bin (1):
- LOC110608570 (50S ribosomal protein L21, chloroplastic)

Identifier: 17.6.2.2.19
Parent bin: Protein biosynthesis > organelle machinery > plastidial ribosome biogenesis > large ribosomal subunit proteome
